ORGLA07G0057000 targets (part 2 of 5)
Oryza glaberrima, PlantRegMap

Method: promoter motif matches that lie in conserved elements or pass the FunTFBS conservation filter

Targets with a functional binding site (FunTFBS), continued:
ORGLA06G0095500, ORGLA07G0024500, EPlOGLG00000033117, ORGLA03G0225500, ORGLA03G0046700, ORGLA03G0364300, ORGLA12G0121000, ORGLA01G0273800, ORGLA04G0215000, ORGLA05G0005000, EPlOGLG00000019925, ORGLA05G0212000, EPlOGLG00000023947, ORGLA11G0139500, ORGLA12G0124400, ORGLA10G0012000, ORGLA01G0386800, ORGLA02G0065000, ORGLA02G0107000, ORGLA03G0342500, ORGLA01G0013600, EPlOGLG00000003780, EPlOGLG00000028797, ORGLA03G0417100, EPlOGLG00000030512,
ORGLA02G0041400, ORGLA07G0087000, EPlOGLG00000020324, ORGLA10G0084500, ORGLA06G0041000, EPlOGLG00000001928, ORGLA03G0002500, EPlOGLG00000006568, ORGLA02G0315700, EPlOGLG00000032311, ORGLA03G0127000, ORGLA02G0322100, EPlOGLG00000015582, ORGLA06G0083400, Ogl12g0016G16_14, EPlOGLG00000009217, ORGLA03G0090300, ORGLA10G0143800, EPlOGLG00000033916, ORGLA04G0137300, EPlOGLG00000019068, ORGLA02G0271700, EPlOGLG00000033657, ORGLA04G0113900, ORGLA12G0159400,
ORGLA06G0142600, ORGLA07G0217600, ORGLA08G0053100, ORGLA02G0128600, ORGLA01G0224700, EPlOGLG00000024462, ORGLA11G0214900, ORGLA08G0013000, ORGLA08G0020800, EPlOGLG00000025266, ORGLA03G0304900, ORGLA03G0384900, ORGLA04G0132400, EPlOGLG00000001737, ORGLA01G0172300, ORGLA09G0021900, ORGLA09G0004200, ORGLA03G0310200, ORGLA01G0363600, ORGLA06G0077800, EPlOGLG00000009283, EPlOGLG00000004209, ORGLA05G0038200, EPlOGLG00000020022, ORGLA06G0062400,
ORGLA03G0075900, EPlOGLG00000033908, EPlOGLG00000018817, EPlOGLG00000034286, EPlOGLG00000024253, ORGLA12G0135300, ORGLA07G0007600, EPlOGLG00000012148, EPlOGLG00000032216, ORGLA07G0040400, ORGLA01G0226100, ORGLA12G0150700, ORGLA01G0060700, ORGLA03G0056600, ORGLA01G0082900, ORGLA10G0134700, ORGLA02G0042400, ORGLA01G0062400, ORGLA02G0316600, EPlOGLG00000022584, ORGLA12G0161000, ORGLA12G0080900, ORGLA10G0092300, ORGLA03G0256900, ORGLA08G0170700,
ORGLA08G0003600, ORGLA01G0380600, ORGLA07G0103900, EPlOGLG00000029633, ORGLA07G0213400, ORGLA01G0346400, ORGLA03G0055500, ORGLA03G0225700, ORGLA05G0177300, ORGLA02G0010400, EPlOGLG00000040389, ORGLA06G0164000, ORGLA06G0053700, ORGLA02G0054300, ORGLA03G0065400, ORGLA07G0007800, ORGLA03G0343200, ORGLA07G0171400, ORGLA05G0163700, ORGLA06G0153100, ORGLA11G0020800, ORGLA06G0036300, ORGLA06G0281700, ORGLA02G0347800, ORGLA05G0031200,
EPlOGLG00000021707, ORGLA04G0079400, ORGLA10G0087500, ORGLA02G0309400, ORGLA06G0064600, ORGLA02G0116900, EPlOGLG00000025449, ORGLA09G0114800, ORGLA01G0243100, ORGLA01G0368900, ORGLA03G0346000, ORGLA08G0130900, EPlOGLG00000037577, ORGLA02G0296100, ORGLA10G0144900, EPlOGLG00000034462, EPlOGLG00000019967, ORGLA06G0048600, EPlOGLG00000019421, ORGLA09G0023500, ORGLA11G0132400, ORGLA05G0139600, ORGLA03G0290400, ORGLA09G0014200, ORGLA01G0151900,
ORGLA11G0133300, ORGLA06G0291500, ORGLA01G0211200, ORGLA01G0054100, ORGLA04G0202200, ORGLA11G0011000, ORGLA01G0379600, EPlOGLG00000033769, ORGLA06G0134200, ORGLA02G0185600, EPlOGLG00000025274, ORGLA06G0036400, ORGLA05G0010900, ORGLA05G0191000, ORGLA01G0071100, EPlOGLG00000003945, ORGLA06G0070100, EPlOGLG00000034078, ORGLA06G0184300, ORGLA05G0206600, ORGLA03G0390600, EPlOGLG00000018481, ORGLA01G0217400, ORGLA05G0200000, ORGLA09G0181300,
EPlOGLG00000022138, ORGLA09G0103000, EPlOGLG00000032686, EPlOGLG00000033974, EPlOGLG00000035474, EPlOGLG00000014526, ORGLA02G0088000, ORGLA02G0042500, ORGLA06G0160300, ORGLA03G0143700, ORGLA05G0229000, ORGLA03G0266900, ORGLA01G0182000, ORGLA04G0246700, ORGLA05G0049700, ORGLA06G0067700, ORGLA04G0046300, ORGLA02G0234000, ORGLA11G0067700, EPlOGLG00000019879, ORGLA04G0223700, ORGLA03G0083400, ORGLA08G0230300, ORGLA05G0114300, ORGLA06G0069600,
EPlOGLG00000007732, ORGLA01G0264500, ORGLA05G0109400, ORGLA11G0218500, ORGLA08G0031800, EPlOGLG00000040406, ORGLA06G0074500, ORGLA10G0037100, ORGLA07G0134300, ORGLA09G0021300, ORGLA03G0145500, ORGLA02G0133300, EPlOGLG00000008392, ORGLA09G0154400, ORGLA06G0230100, ORGLA02G0005900, EPlOGLG00000016796, ORGLA05G0153600, ORGLA11G0141700, ORGLA05G0190300, ORGLA03G0386900, ORGLA04G0005200, ORGLA09G0037200, EPlOGLG00000020226, ORGLA05G0068800,
ORGLA10G0133500, ORGLA04G0022700, ORGLA06G0008600, ORGLA09G0147500, ORGLA11G0221100, ORGLA12G0093300, ORGLA05G0164400, ORGLA03G0368700, ORGLA05G0033900, ORGLA01G0019100, ORGLA08G0216700, ORGLA02G0041800, ORGLA01G0122600, ORGLA05G0241200, ORGLA06G0128300, ORGLA10G0034100, ORGLA08G0081600, EPlOGLG00000023438, ORGLA07G0149000, EPlOGLG00000037490, ORGLA03G0109900, ORGLA02G0249600, ORGLA05G0085700, EPlOGLG00000023648, ORGLA05G0122900,
EPlOGLG00000015258, ORGLA02G0180600, ORGLA10G0082100, ORGLA10G0063500, ORGLA09G0009200, ORGLA01G0185100, ORGLA02G0176200, ORGLA10G0107800, ORGLA09G0067500, ORGLA02G0298100, ORGLA01G0279200, EPlOGLG00000036043, ORGLA10G0136700, ORGLA08G0185300, ORGLA05G0171500, ORGLA03G0068700, EPlOGLG00000001888, ORGLA03G0070400, ORGLA11G0038900, ORGLA05G0142400, ORGLA01G0124500, ORGLA12G0064400, ORGLA01G0085600, ORGLA03G0363100, EPlOGLG00000004409,
ORGLA01G0339800, ORGLA02G0267700, ORGLA12G0117000, ORGLA04G0245600, ORGLA03G0312900, ORGLA07G0038000, ORGLA05G0132600, ORGLA05G0012000, ORGLA03G0036200, ORGLA10G0100900, EPlOGLG00000026328, ORGLA03G0393500, ORGLA07G0189300, ORGLA06G0289300, EPlOGLG00000023814, ORGLA04G0091300, ORGLA06G0204500, ORGLA11G0141800, ORGLA05G0181500, ORGLA03G0154100, EPlOGLG00000027059, ORGLA03G0067100, ORGLA01G0018300, ORGLA07G0161800, EPlOGLG00000023790,
ORGLA08G0184700, ORGLA06G0023900, EPlOGLG00000026936, ORGLA04G0179200, ORGLA03G0372800, ORGLA01G0156300, ORGLA09G0111400, EPlOGLG00000035918, ORGLA07G0091400, ORGLA08G0220900, ORGLA03G0413300, ORGLA06G0145200, ORGLA01G0385300, EPlOGLG00000003148, EPlOGLG00000010502, ORGLA01G0045700, ORGLA04G0228000, ORGLA11G0003100, ORGLA07G0178700, ORGLA03G0004300, ORGLA07G0025300, EPlOGLG00000025535, ORGLA07G0175100, ORGLA09G0027900, ORGLA08G0146600,
ORGLA08G0189800, ORGLA02G0331300, ORGLA03G0181300, ORGLA02G0063200, ORGLA06G0215000, ORGLA07G0125200, ORGLA04G0154800, EPlOGLG00000038305, ORGLA06G0165900, ORGLA05G0127800, ORGLA05G0011000, ORGLA09G0127700, ORGLA01G0230300, ORGLA07G0123200, ORGLA06G0150400, EPlOGLG00000041010, EPlOGLG00000001897, ORGLA10G0124700, EPlOGLG00000007820, ORGLA11G0134800, ORGLA02G0320800, EPlOGLG00000020275, ORGLA02G0323200, EPlOGLG00000034486, ORGLA03G0142200,
ORGLA01G0303500, ORGLA01G0087300, ORGLA01G0163000, ORGLA12G0154800, EPlOGLG00000006469, ORGLA12G0016900, ORGLA03G0379100, ORGLA01G0236200, ORGLA05G0187400, ORGLA02G0019300, ORGLA12G0198500, ORGLA04G0112700, ORGLA11G0189900, ORGLA03G0269100, ORGLA08G0183800, ORGLA05G0174600, EPlOGLG00000028409, ORGLA05G0146800, ORGLA03G0109700, ORGLA05G0212700, EPlOGLG00000023907, EPlOGLG00000001551, ORGLA02G0032300, ORGLA03G0000800, ORGLA09G0034000,
ORGLA08G0052300, ORGLA05G0206100, ORGLA12G0153800, EPlOGLG00000024163, ORGLA02G0066300, ORGLA07G0197400, ORGLA12G0034600, ORGLA05G0126800, ORGLA10G0073200, ORGLA03G0312700, EPlOGLG00000001620, EPlOGLG00000020221, ORGLA01G0234300, ORGLA07G0049600, ORGLA07G0110200, EPlOGLG00000011553, ORGLA12G0013200, ORGLA04G0044300, ORGLA09G0162100, EPlOGLG00000022725, ORGLA09G0099300, ORGLA03G0123800, ORGLA01G0337900, ORGLA12G0117100, ORGLA01G0357600,
EPlOGLG00000037280, ORGLA06G0204900, ORGLA03G0108100, ORGLA05G0051000, ORGLA03G0408200, ORGLA12G0085800, ORGLA02G0359000, ORGLA02G0169000, ORGLA02G0000600, ORGLA09G0142800, ORGLA11G0108600, ORGLA04G0132000, ORGLA02G0153500, ORGLA02G0182300, EPlOGLG00000016299, EPlOGLG00000026785, ORGLA07G0238400, ORGLA04G0252900, ORGLA03G0414100, ORGLA06G0214800, ORGLA04G0090000, ORGLA11G0037600, ORGLA05G0021100, EPlOGLG00000034079, ORGLA02G0013000,
ORGLA04G0107900, ORGLA07G0164500, ORGLA07G0159400, ORGLA01G0118100, ORGLA05G0148000, ORGLA05G0047000, EPlOGLG00000024413, EPlOGLG00000004765, ORGLA10G0020300, EPlOGLG00000009939, ORGLA04G0048700, ORGLA02G0218300, EPlOGLG00000025442, ORGLA11G0090500, ORGLA09G0118800, ORGLA01G0268400, EPlOGLG00000019936, ORGLA07G0141300, ORGLA08G0053900, ORGLA05G0020400, ORGLA07G0217500, ORGLA04G0223800, ORGLA02G0168900, ORGLA12G0124100, ORGLA02G0213900,
ORGLA11G0010300, ORGLA06G0208900, ORGLA02G0295100, EPlOGLG00000031150, EPlOGLG00000025550, ORGLA09G0049600, ORGLA07G0115100, ORGLA06G0272500, ORGLA04G0183500, ORGLA02G0236200, ORGLA03G0181100, ORGLA02G0340900, EPlOGLG00000001216, ORGLA06G0135300, EPlOGLG00000038561, ORGLA03G0048300, ORGLA02G0311000, ORGLA06G0118200, ORGLA03G0401500, ORGLA07G0180000, EPlOGLG00000035814, ORGLA03G0352000, EPlOGLG00000009602, ORGLA03G0017500, ORGLA07G0033000,
ORGLA05G0234400, ORGLA01G0032500, ORGLA06G0069100, EPlOGLG00000019072, ORGLA07G0238900, ORGLA01G0163600, ORGLA08G0028200, ORGLA08G0199800, EPlOGLG00000029146, ORGLA11G0083500, ORGLA10G0066900, ORGLA06G0175700, ORGLA03G0047000, EPlOGLG00000024171, ORGLA07G0231900, ORGLA03G0373800, ORGLA01G0339000, ORGLA06G0153000, EPlOGLG00000013513, ORGLA05G0020500, ORGLA07G0091600, ORGLA06G0042800, ORGLA07G0073800, ORGLA01G0284100, ORGLA08G0041100,
ORGLA02G0103500, ORGLA01G0379500, ORGLA07G0211800, ORGLA11G0081000, ORGLA03G0392000, ORGLA10G0034800, ORGLA04G0218000, ORGLA01G0008000, ORGLA03G0264800, ORGLA11G0070000, ORGLA07G0042900, ORGLA01G0218100, ORGLA05G0008700, ORGLA11G0189300, EPlOGLG00000036915, ORGLA07G0194000, ORGLA03G0099100, EPlOGLG00000008646, EPlOGLG00000032278, EPlOGLG00000020074, ORGLA02G0177600, EPlOGLG00000025469, EPlOGLG00000034326, ORGLA05G0167900, ORGLA12G0118400,
ORGLA09G0010100, ORGLA07G0134000, ORGLA03G0096700, ORGLA07G0067000, ORGLA02G0042000, ORGLA10G0003300, ORGLA04G0056900, EPlOGLG00000033774, ORGLA05G0007000, ORGLA08G0066200, ORGLA01G0118200, ORGLA03G0065800, EPlOGLG00000019699, ORGLA06G0123700, ORGLA02G0178200, ORGLA02G0186600, ORGLA01G0034200, ORGLA12G0138200

Targets with a motif in a conserved element (5466):
eif(iso)4g, EPlOGLG00000000050, EPlOGLG00000000116, EPlOGLG00000000326, EPlOGLG00000000767, EPlOGLG00000000781, EPlOGLG00000000789, EPlOGLG00000000827, EPlOGLG00000000916, EPlOGLG00000001171, EPlOGLG00000001173, EPlOGLG00000001175, EPlOGLG00000001255, EPlOGLG00000001360, EPlOGLG00000001387, EPlOGLG00000001505, EPlOGLG00000001511, EPlOGLG00000001558, EPlOGLG00000001559, EPlOGLG00000001566, EPlOGLG00000001591, EPlOGLG00000001615, EPlOGLG00000001627, EPlOGLG00000001631, EPlOGLG00000001635,
EPlOGLG00000001664, EPlOGLG00000001667, EPlOGLG00000001785, EPlOGLG00000001788, EPlOGLG00000001795, EPlOGLG00000001800, EPlOGLG00000001803, EPlOGLG00000001806, EPlOGLG00000001821, EPlOGLG00000001824, EPlOGLG00000001832, EPlOGLG00000001839, EPlOGLG00000001857, EPlOGLG00000001874, EPlOGLG00000001899, EPlOGLG00000001931, EPlOGLG00000001934, EPlOGLG00000001953, EPlOGLG00000001954, EPlOGLG00000001976, EPlOGLG00000001982, EPlOGLG00000001983, EPlOGLG00000001985, EPlOGLG00000001993, EPlOGLG00000001995,
EPlOGLG00000002088, EPlOGLG00000002099, EPlOGLG00000002101, EPlOGLG00000002103, EPlOGLG00000002153, EPlOGLG00000002186, EPlOGLG00000002214, EPlOGLG00000002244, EPlOGLG00000002272, EPlOGLG00000002278, EPlOGLG00000002299, EPlOGLG00000002308, EPlOGLG00000002313, EPlOGLG00000002318, EPlOGLG00000002327, EPlOGLG00000002351, EPlOGLG00000002401, EPlOGLG00000002584, EPlOGLG00000002636, EPlOGLG00000002725, EPlOGLG00000002772, EPlOGLG00000002782, EPlOGLG00000002850, EPlOGLG00000002863, EPlOGLG00000002929,
EPlOGLG00000002935, EPlOGLG00000002955, EPlOGLG00000003057, EPlOGLG00000003090, EPlOGLG00000003098, EPlOGLG00000003103, EPlOGLG00000003105, EPlOGLG00000003115, EPlOGLG00000003139, EPlOGLG00000003160, EPlOGLG00000003595, EPlOGLG00000003730, EPlOGLG00000003743, EPlOGLG00000003756, EPlOGLG00000003913, EPlOGLG00000003914, EPlOGLG00000004011, EPlOGLG00000004077, EPlOGLG00000004092, EPlOGLG00000004103, EPlOGLG00000004143, EPlOGLG00000004225, EPlOGLG00000004324, EPlOGLG00000004339, EPlOGLG00000004358,
EPlOGLG00000004367, EPlOGLG00000004376, EPlOGLG00000004421, EPlOGLG00000004454, EPlOGLG00000004460, EPlOGLG00000004466, EPlOGLG00000004470, EPlOGLG00000004717, EPlOGLG00000004770, EPlOGLG00000004914, EPlOGLG00000004974, EPlOGLG00000005530, EPlOGLG00000005584, EPlOGLG00000005605, EPlOGLG00000005643, EPlOGLG00000005652, EPlOGLG00000005718, EPlOGLG00000005766, EPlOGLG00000005777, EPlOGLG00000005912, EPlOGLG00000006001, EPlOGLG00000006026, EPlOGLG00000006082, EPlOGLG00000006142, EPlOGLG00000006324,
EPlOGLG00000006389, EPlOGLG00000006697, EPlOGLG00000006710, EPlOGLG00000006727, EPlOGLG00000006863, EPlOGLG00000006939, EPlOGLG00000007097, EPlOGLG00000007098, EPlOGLG00000007140, EPlOGLG00000007186, EPlOGLG00000007217, EPlOGLG00000007281, EPlOGLG00000007354, EPlOGLG00000007459, EPlOGLG00000007525, EPlOGLG00000007610, EPlOGLG00000007614, EPlOGLG00000007746, EPlOGLG00000007757, EPlOGLG00000007821, EPlOGLG00000007845, EPlOGLG00000007946, EPlOGLG00000007957, EPlOGLG00000008074, EPlOGLG00000008085,
EPlOGLG00000008096, EPlOGLG00000008105, EPlOGLG00000008150, EPlOGLG00000008176, EPlOGLG00000008247, EPlOGLG00000008416, EPlOGLG00000008448, EPlOGLG00000008457, EPlOGLG00000008473, EPlOGLG00000008540, EPlOGLG00000008643, EPlOGLG00000008720, EPlOGLG00000008811, EPlOGLG00000008925, EPlOGLG00000008982, EPlOGLG00000009059, EPlOGLG00000009151, EPlOGLG00000009242, EPlOGLG00000009255, EPlOGLG00000009293, EPlOGLG00000009362, EPlOGLG00000009389, EPlOGLG00000009479, EPlOGLG00000009540, EPlOGLG00000009584,
EPlOGLG00000009655, EPlOGLG00000009707, EPlOGLG00000009758, EPlOGLG00000009806, EPlOGLG00000009814, EPlOGLG00000009903, EPlOGLG00000009921, EPlOGLG00000010051, EPlOGLG00000010141, EPlOGLG00000010273, EPlOGLG00000010279, EPlOGLG00000010284, EPlOGLG00000010327, EPlOGLG00000010509, EPlOGLG00000010665, EPlOGLG00000010712, EPlOGLG00000010795, EPlOGLG00000010903, EPlOGLG00000010916, EPlOGLG00000010943, EPlOGLG00000011019, EPlOGLG00000011213, EPlOGLG00000011276, EPlOGLG00000011279, EPlOGLG00000011283,
EPlOGLG00000011331, EPlOGLG00000011398, EPlOGLG00000011414, EPlOGLG00000011417, EPlOGLG00000011420, EPlOGLG00000011484, EPlOGLG00000011772, EPlOGLG00000011875, EPlOGLG00000011941, EPlOGLG00000011944, EPlOGLG00000011948, EPlOGLG00000012002, EPlOGLG00000012026, EPlOGLG00000012031, EPlOGLG00000012092, EPlOGLG00000012196, EPlOGLG00000012260, EPlOGLG00000012277, EPlOGLG00000012303, EPlOGLG00000012353, EPlOGLG00000012384, EPlOGLG00000012389, EPlOGLG00000012424, EPlOGLG00000012481, EPlOGLG00000012545,
EPlOGLG00000012546, EPlOGLG00000012653, EPlOGLG00000012681, EPlOGLG00000012831, EPlOGLG00000012893, EPlOGLG00000012906, EPlOGLG00000012935, EPlOGLG00000012997, EPlOGLG00000013103, EPlOGLG00000013217, EPlOGLG00000013234, EPlOGLG00000013296, EPlOGLG00000013336, EPlOGLG00000013369, EPlOGLG00000013423, EPlOGLG00000013610, EPlOGLG00000013724, EPlOGLG00000013733, EPlOGLG00000013741, EPlOGLG00000013864, EPlOGLG00000013876, EPlOGLG00000013971, EPlOGLG00000013972, EPlOGLG00000014131, EPlOGLG00000014298,
EPlOGLG00000014316, EPlOGLG00000014378, EPlOGLG00000014407, EPlOGLG00000014442, EPlOGLG00000014517, EPlOGLG00000014605, EPlOGLG00000014610, EPlOGLG00000014663, EPlOGLG00000014671, EPlOGLG00000014806, EPlOGLG00000014856, EPlOGLG00000014921, EPlOGLG00000014933, EPlOGLG00000014954, EPlOGLG00000015006, EPlOGLG00000015007, EPlOGLG00000015028, EPlOGLG00000015040, EPlOGLG00000015153, EPlOGLG00000015168, EPlOGLG00000015204, EPlOGLG00000015255, EPlOGLG00000015404, EPlOGLG00000015422, EPlOGLG00000015479,
EPlOGLG00000015485, EPlOGLG00000015557, EPlOGLG00000015591, EPlOGLG00000015662, EPlOGLG00000015686, EPlOGLG00000015690, EPlOGLG00000015753, EPlOGLG00000015880, EPlOGLG00000015935, EPlOGLG00000015939, EPlOGLG00000015961, EPlOGLG00000015978, EPlOGLG00000016071, EPlOGLG00000016127, EPlOGLG00000016140, EPlOGLG00000016142, EPlOGLG00000016151, EPlOGLG00000016157, EPlOGLG00000016163, EPlOGLG00000016188, EPlOGLG00000016191, EPlOGLG00000016208, EPlOGLG00000016218, EPlOGLG00000016285, EPlOGLG00000016316,
EPlOGLG00000016323, EPlOGLG00000016424, EPlOGLG00000016443, EPlOGLG00000016469, EPlOGLG00000016485, EPlOGLG00000016527, EPlOGLG00000016580, EPlOGLG00000016587, EPlOGLG00000016603, EPlOGLG00000016645, EPlOGLG00000016677, EPlOGLG00000016703, EPlOGLG00000016756, EPlOGLG00000016800, EPlOGLG00000016811, EPlOGLG00000016841, EPlOGLG00000016938, EPlOGLG00000017095, EPlOGLG00000017099, EPlOGLG00000017154, EPlOGLG00000017168, EPlOGLG00000017177, EPlOGLG00000017181, EPlOGLG00000017188, EPlOGLG00000017194,
EPlOGLG00000017235, EPlOGLG00000017241, EPlOGLG00000017261, EPlOGLG00000017380, EPlOGLG00000017421, EPlOGLG00000017440, EPlOGLG00000017472, EPlOGLG00000017481, EPlOGLG00000017537, EPlOGLG00000017613, EPlOGLG00000017629, EPlOGLG00000017729, EPlOGLG00000017742, EPlOGLG00000017765, EPlOGLG00000017773, EPlOGLG00000017849, EPlOGLG00000017941, EPlOGLG00000017962, EPlOGLG00000017979, EPlOGLG00000017994, EPlOGLG00000017998, EPlOGLG00000018030, EPlOGLG00000018101, EPlOGLG00000018105, EPlOGLG00000018145,
EPlOGLG00000018274, EPlOGLG00000018290, EPlOGLG00000018294, EPlOGLG00000018300, EPlOGLG00000018312, EPlOGLG00000018330, EPlOGLG00000018451, EPlOGLG00000018454, EPlOGLG00000018459, EPlOGLG00000018485, EPlOGLG00000018597, EPlOGLG00000018625, EPlOGLG00000018643, EPlOGLG00000018710, EPlOGLG00000018727, EPlOGLG00000018737, EPlOGLG00000018814, EPlOGLG00000018815, EPlOGLG00000018835, EPlOGLG00000018838, EPlOGLG00000018848, EPlOGLG00000018865, EPlOGLG00000018869, EPlOGLG00000018878, EPlOGLG00000018936,
EPlOGLG00000018976, EPlOGLG00000019003, EPlOGLG00000019090, EPlOGLG00000019103, EPlOGLG00000019131, EPlOGLG00000019163, EPlOGLG00000019234, EPlOGLG00000019239, EPlOGLG00000019372, EPlOGLG00000019385, EPlOGLG00000019412, EPlOGLG00000019416, EPlOGLG00000019426, EPlOGLG00000019458, EPlOGLG00000019494, EPlOGLG00000019577, EPlOGLG00000019610, EPlOGLG00000019625, EPlOGLG00000019651, EPlOGLG00000019659, EPlOGLG00000019672, EPlOGLG00000019684, EPlOGLG00000019706, EPlOGLG00000019729, EPlOGLG00000019743,
EPlOGLG00000019776, EPlOGLG00000019791, EPlOGLG00000019815, EPlOGLG00000019842, EPlOGLG00000019846, EPlOGLG00000019865, EPlOGLG00000019868, EPlOGLG00000019870, EPlOGLG00000019871, EPlOGLG00000019887, EPlOGLG00000019891, EPlOGLG00000019893, EPlOGLG00000019896, EPlOGLG00000019900, EPlOGLG00000019907, EPlOGLG00000019908, EPlOGLG00000019926, EPlOGLG00000019939, EPlOGLG00000019945, EPlOGLG00000019953, EPlOGLG00000019976, EPlOGLG00000019985, EPlOGLG00000020003, EPlOGLG00000020019, EPlOGLG00000020029,
EPlOGLG00000020039, EPlOGLG00000020058, EPlOGLG00000020065, EPlOGLG00000020094, EPlOGLG00000020107, EPlOGLG00000020114, EPlOGLG00000020119, EPlOGLG00000020124, EPlOGLG00000020130, EPlOGLG00000020131, EPlOGLG00000020160, EPlOGLG00000020174, EPlOGLG00000020194, EPlOGLG00000020199, EPlOGLG00000020205, EPlOGLG00000020232, EPlOGLG00000020260, EPlOGLG00000020278, EPlOGLG00000020282, EPlOGLG00000020285, EPlOGLG00000020286, EPlOGLG00000020289, EPlOGLG00000020290, EPlOGLG00000020291, EPlOGLG00000020296,
EPlOGLG00000020347, EPlOGLG00000020486, EPlOGLG00000020488, EPlOGLG00000020496, EPlOGLG00000020525, EPlOGLG00000020638, EPlOGLG00000020655, EPlOGLG00000020689, EPlOGLG00000020731, EPlOGLG00000020791, EPlOGLG00000020824, EPlOGLG00000020837, EPlOGLG00000020861, EPlOGLG00000020976, EPlOGLG00000020985, EPlOGLG00000021010, EPlOGLG00000021053, EPlOGLG00000021086, EPlOGLG00000021141, EPlOGLG00000021154, EPlOGLG00000021304, EPlOGLG00000021351, EPlOGLG00000021378, EPlOGLG00000021416, EPlOGLG00000021683,
EPlOGLG00000021812, EPlOGLG00000021899, EPlOGLG00000021919, EPlOGLG00000022078, EPlOGLG00000022386, EPlOGLG00000022410, EPlOGLG00000022426, EPlOGLG00000022502, EPlOGLG00000022512, EPlOGLG00000022625, EPlOGLG00000022881, EPlOGLG00000022977, EPlOGLG00000023123, EPlOGLG00000023131, EPlOGLG00000023218, EPlOGLG00000023444, EPlOGLG00000023446, EPlOGLG00000023465, EPlOGLG00000023477, EPlOGLG00000023530, EPlOGLG00000023562, EPlOGLG00000023633, EPlOGLG00000023681, EPlOGLG00000023725, EPlOGLG00000023793,
EPlOGLG00000023797, EPlOGLG00000023808, EPlOGLG00000023897, EPlOGLG00000023916, EPlOGLG00000023942, EPlOGLG00000023988, EPlOGLG00000024001, EPlOGLG00000024012, EPlOGLG00000024019, EPlOGLG00000024139, EPlOGLG00000024208, EPlOGLG00000024277, EPlOGLG00000024290, EPlOGLG00000024319, EPlOGLG00000024320, EPlOGLG00000024358, EPlOGLG00000024395, EPlOGLG00000024406, EPlOGLG00000024418, EPlOGLG00000024435, EPlOGLG00000024447, EPlOGLG00000024461, EPlOGLG00000024478, EPlOGLG00000024501, EPlOGLG00000024533,
EPlOGLG00000024557, EPlOGLG00000024561, EPlOGLG00000024583, EPlOGLG00000024593, EPlOGLG00000024601, EPlOGLG00000024609, EPlOGLG00000024616, EPlOGLG00000024755, EPlOGLG00000024847, EPlOGLG00000024866, EPlOGLG00000024955, EPlOGLG00000024983, EPlOGLG00000024984, EPlOGLG00000025041, EPlOGLG00000025070, EPlOGLG00000025094, EPlOGLG00000025121, EPlOGLG00000025143, EPlOGLG00000025152, EPlOGLG00000025208, EPlOGLG00000025215, EPlOGLG00000025262, EPlOGLG00000025276, EPlOGLG00000025316, EPlOGLG00000025342,
EPlOGLG00000025372, EPlOGLG00000025373, EPlOGLG00000025374, EPlOGLG00000025379, EPlOGLG00000025411, EPlOGLG00000025431, EPlOGLG00000025432, EPlOGLG00000025435, EPlOGLG00000025447, EPlOGLG00000025448, EPlOGLG00000025451, EPlOGLG00000025452, EPlOGLG00000025457, EPlOGLG00000025482, EPlOGLG00000025490, EPlOGLG00000025523, EPlOGLG00000025588, EPlOGLG00000025597, EPlOGLG00000025632, EPlOGLG00000025741, EPlOGLG00000025802, EPlOGLG00000026021, EPlOGLG00000026022, EPlOGLG00000026115, EPlOGLG00000026305,
EPlOGLG00000026307, EPlOGLG00000026340, EPlOGLG00000026342, EPlOGLG00000026349, EPlOGLG00000026350, EPlOGLG00000026440, EPlOGLG00000026544, EPlOGLG00000026668, EPlOGLG00000026681, EPlOGLG00000026689, EPlOGLG00000026718, EPlOGLG00000026738, EPlOGLG00000026739, EPlOGLG00000026806, EPlOGLG00000026814, EPlOGLG00000026818, EPlOGLG00000026821, EPlOGLG00000026961, EPlOGLG00000026967, EPlOGLG00000026972, EPlOGLG00000027006, EPlOGLG00000027025, EPlOGLG00000027027, EPlOGLG00000027045, EPlOGLG00000027062,
EPlOGLG00000027104, EPlOGLG00000027109, EPlOGLG00000027127, EPlOGLG00000027220, EPlOGLG00000027315, EPlOGLG00000027515, EPlOGLG00000027732, EPlOGLG00000027781, EPlOGLG00000027954, EPlOGLG00000028013, EPlOGLG00000028263, EPlOGLG00000028374, EPlOGLG00000028427, EPlOGLG00000028566, EPlOGLG00000028607, EPlOGLG00000028647, EPlOGLG00000028650, EPlOGLG00000028736, EPlOGLG00000028856, EPlOGLG00000028963, EPlOGLG00000029014, EPlOGLG00000029031, EPlOGLG00000029224, EPlOGLG00000029293, EPlOGLG00000029337,
EPlOGLG00000029387, EPlOGLG00000029394, EPlOGLG00000029426, EPlOGLG00000029427, EPlOGLG00000029429, EPlOGLG00000029430, EPlOGLG00000029435, EPlOGLG00000029438, EPlOGLG00000029448, EPlOGLG00000029488, EPlOGLG00000029511, EPlOGLG00000029513, EPlOGLG00000029515, EPlOGLG00000029517, EPlOGLG00000029539, EPlOGLG00000029541, EPlOGLG00000029544, EPlOGLG00000029550, EPlOGLG00000029626, EPlOGLG00000029675, EPlOGLG00000029753, EPlOGLG00000029771, EPlOGLG00000029800, EPlOGLG00000029856, EPlOGLG00000029876,
EPlOGLG00000029895, EPlOGLG00000029912, EPlOGLG00000029978, EPlOGLG00000029987, EPlOGLG00000030019, EPlOGLG00000030042, EPlOGLG00000030048, EPlOGLG00000030050, EPlOGLG00000030051, EPlOGLG00000030099, EPlOGLG00000030128, EPlOGLG00000030250, EPlOGLG00000030291, EPlOGLG00000030311, EPlOGLG00000030411, EPlOGLG00000030419, EPlOGLG00000030440, EPlOGLG00000030441, EPlOGLG00000030443, EPlOGLG00000030445, EPlOGLG00000030452, EPlOGLG00000030456, EPlOGLG00000030473, EPlOGLG00000030566, EPlOGLG00000030586,
EPlOGLG00000030598, EPlOGLG00000030614, EPlOGLG00000030651, EPlOGLG00000030677, EPlOGLG00000030770, EPlOGLG00000030788, EPlOGLG00000030791, EPlOGLG00000030808, EPlOGLG00000030818, EPlOGLG00000030819, EPlOGLG00000030823, EPlOGLG00000030857, EPlOGLG00000030912, EPlOGLG00000030943, EPlOGLG00000031053, EPlOGLG00000031135, EPlOGLG00000031233, EPlOGLG00000031243, EPlOGLG00000031346, EPlOGLG00000031350, EPlOGLG00000031386, EPlOGLG00000031394, EPlOGLG00000031408, EPlOGLG00000031412, EPlOGLG00000031430,
EPlOGLG00000031447, EPlOGLG00000031452, EPlOGLG00000031495, EPlOGLG00000031551, EPlOGLG00000031572, EPlOGLG00000031583, EPlOGLG00000031704, EPlOGLG00000031773, EPlOGLG00000031776, EPlOGLG00000031802, EPlOGLG00000031842, EPlOGLG00000031845, EPlOGLG00000031890, EPlOGLG00000031927, EPlOGLG00000032032, EPlOGLG00000032092, EPlOGLG00000032105, EPlOGLG00000032161, EPlOGLG00000032166, EPlOGLG00000032173, EPlOGLG00000032185, EPlOGLG00000032262, EPlOGLG00000032759, EPlOGLG00000032798, EPlOGLG00000032814,
EPlOGLG00000033010, EPlOGLG00000033029, EPlOGLG00000033064, EPlOGLG00000033134, EPlOGLG00000033137, EPlOGLG00000033144, EPlOGLG00000033147, EPlOGLG00000033186, EPlOGLG00000033187, EPlOGLG00000033254, EPlOGLG00000033279, EPlOGLG00000033297, EPlOGLG00000033449, EPlOGLG00000033462, EPlOGLG00000033566, EPlOGLG00000033765, EPlOGLG00000033951, EPlOGLG00000034615, EPlOGLG00000034670, EPlOGLG00000034874, EPlOGLG00000034876, EPlOGLG00000034996, EPlOGLG00000035048, EPlOGLG00000035056, EPlOGLG00000035063,
EPlOGLG00000035246, EPlOGLG00000035250, EPlOGLG00000035313, EPlOGLG00000035320, EPlOGLG00000035458, EPlOGLG00000035463, EPlOGLG00000035491, EPlOGLG00000035521, EPlOGLG00000035590, EPlOGLG00000035596, EPlOGLG00000035599, EPlOGLG00000035612, EPlOGLG00000035629, EPlOGLG00000035643, EPlOGLG00000035708, EPlOGLG00000035826, EPlOGLG00000035970, EPlOGLG00000035980, EPlOGLG00000036003, EPlOGLG00000036089, EPlOGLG00000036107, EPlOGLG00000036174, EPlOGLG00000036386, EPlOGLG00000036429, EPlOGLG00000036462,
EPlOGLG00000036468, EPlOGLG00000036537, EPlOGLG00000036684, EPlOGLG00000036705, EPlOGLG00000036708, EPlOGLG00000036776, EPlOGLG00000036793, EPlOGLG00000036872, EPlOGLG00000036975, EPlOGLG00000036978, EPlOGLG00000037088, EPlOGLG00000037091, EPlOGLG00000037177, EPlOGLG00000037179, EPlOGLG00000037306, EPlOGLG00000037311, EPlOGLG00000037358, EPlOGLG00000037363, EPlOGLG00000037374, EPlOGLG00000037468, EPlOGLG00000037501, EPlOGLG00000037539, EPlOGLG00000037541, EPlOGLG00000037588, EPlOGLG00000037630,
EPlOGLG00000037693, EPlOGLG00000037853, EPlOGLG00000037886, EPlOGLG00000037911, EPlOGLG00000037970, EPlOGLG00000038137, EPlOGLG00000038142, EPlOGLG00000038150, EPlOGLG00000038156, EPlOGLG00000038171, EPlOGLG00000038175, EPlOGLG00000038235, EPlOGLG00000038373, EPlOGLG00000038414, EPlOGLG00000038489, EPlOGLG00000038509, EPlOGLG00000038644, EPlOGLG00000038649, EPlOGLG00000038650, EPlOGLG00000038724, EPlOGLG00000038790, EPlOGLG00000038834, EPlOGLG00000038906, EPlOGLG00000038929, EPlOGLG00000039190,
EPlOGLG00000039320, EPlOGLG00000039332, EPlOGLG00000039434, EPlOGLG00000039443, EPlOGLG00000039521, EPlOGLG00000039568, EPlOGLG00000039596, EPlOGLG00000039752, EPlOGLG00000039958, EPlOGLG00000040052, EPlOGLG00000040055, EPlOGLG00000040077, EPlOGLG00000040138, EPlOGLG00000040152, EPlOGLG00000040200, EPlOGLG00000040244, EPlOGLG00000040254, EPlOGLG00000040383, EPlOGLG00000040463, EPlOGLG00000040612, EPlOGLG00000040656, EPlOGLG00000040661, EPlOGLG00000040685, EPlOGLG00000040719, EPlOGLG00000040724
